Methylglyoxal degradation in Zobellella denitrificans

Class: Secondary metabolite metabolism. Proteins placed by automatic annotation (unreviewed entries).

Sub-pathway: (R)-lactate from methylglyoxal
Step 1 of 2: lactoylglutathione lyase (EC 4.4.1.5). Genes: AN401_09775 (A0A291HPN7)
  (R)-S-lactoylglutathione = methylglyoxal + glutathione [RHEA:19069]
Step 2 of 2: hydroxyacylglutathione hydrolase (EC 3.1.2.6). Genes: gloB (AN401_14250, A0A231N056)
  an S-(2-hydroxyacyl)glutathione + H2O = a 2-hydroxy carboxylate + glutathione + H(+) [RHEA:21864]
